L-lysine degradation via saccharopine pathway in Roseicella frigidaeris

Class: Amino-acid degradation. Proteins placed by automatic annotation (unreviewed entries).

Sub-pathway: glutaryl-CoA from L-lysine
Step 6 of 6: dihydrolipoyllysine-residue succinyltransferase (EC 2.3.1.61). Genes: DOO78_07745 (A0A327MAF7)
  N(6)-[(R)-dihydrolipoyl]-L-lysyl-[protein] + succinyl-CoA = N(6)-[(R)-S(8)-succinyldihydrolipoyl]-L-lysyl-[protein] + CoA [RHEA:15213]
